One subsystem of Path2Models BMID000000142606, a genome-scale metabolic model of Candidatus Nitrosopumilus sp. AR2: 4 reactions and 5 genes.
The model assigns no subsystems; reactions are grouped by the KEGG pathway of their KEGG reaction, so a group may be only a fragment of its pathway. Arrows are two-way because the pipeline did not curate directions.

- H(+) + NADH(2-) + trans-3-Chloroallyl aldehyde <=> 3-chloroprop-2-en-1-ol + NAD(+) in the intracellular. trans-3-Chloro-2-propene-1-ol:NAD+ oxidoreductase (EC 1.1.1.1), encoded by NSED_RS02690 or NSED_RS06850. KEGG R05233.
- H(+) + NADH(2-) + cis-3-Chloroallyl aldehyde <=> cis-3-chloroprop-2-en-1-ol + NAD(+) in the intracellular. cis-3-chloro-2-propene-1-ol:NAD+ oxidoreductase (EC 1.1.1.1), encoded by NSED_RS02690 or NSED_RS06850. KEGG R05234.
- 4 H(+) + 3 Cl(-) + glyoxylate + NAD(+) <=> H(+) + NADH(2-) + trichloroethene + H2O + dioxygen in the intracellular. toluene dioxygenase (EC 1.14.12.11), encoded by NSED_RS01520 or NSED_RS02545 or NSED_RS05620. KEGG R09151.
- 5 H(+) + 2 formate + 3 Cl(-) + NAD(+) <=> H(+) + NADH(2-) + trichloroethene + 2 H2O + dioxygen in the intracellular. toluene dioxygenase (EC 1.14.12.11), encoded by NSED_RS01520 or NSED_RS02545 or NSED_RS05620. KEGG R09152.

Genes: NSED_RS02690, NSED_RS06850, NSED_RS01520, NSED_RS02545, NSED_RS05620

Subsystem: Chloroalkane and chloroalkene degradation